EMBL GEMs Clostridium thermobutyricum DSM 4928: Pentose phosphate pathway
Organism: Clostridium thermobutyricum DSM 4928
9 reactions and 12 genes.
The model file names no subsystems; reactions are grouped by the subsystem or pathway that their identifiers have in BiGG, VMH, KEGG or MetaCyc, so a group may be only a fragment of its pathway.

1. 2-dehydro-3-deoxy-phosphogluconate aldolase, EC 4.1.2.55
   2-Dehydro-3-deoxy-D-gluconate 6-phosphate -> Glyceraldehyde 3-phosphate + Pyruvate  (cytosol)
   Genes: WP_080022826.1

2. Transaldolase, EC 2.2.1.2
   Glyceraldehyde 3-phosphate + Sedoheptulose 7-phosphate <-> D-Erythrose 4-phosphate + D-Fructose 6-phosphate  (cytosol)
   Genes: WP_080023741.1

3. Sedoheptulose 1,7-bisphosphate D-glyceraldehyde-3-phosphate-lyase, EC 4.1.2.13
   Sedoheptulose 1,7-bisphosphate <-> Dihydroxyacetone phosphate + D-Erythrose 4-phosphate  (cytosol)

4. Transketolase, EC 2.2.1.1
   D-Erythrose 4-phosphate + D-Xylulose 5-phosphate <-> D-Fructose 6-phosphate + Glyceraldehyde 3-phosphate  (cytosol)
   Genes: (WP_080021996.1 and WP_080021997.1) or (WP_080022553.1 and WP_080022554.1)

5. Transketolase, EC 2.2.1.1
   Alpha-D-Ribose 5-phosphate + D-Xylulose 5-phosphate <-> Glyceraldehyde 3-phosphate + Sedoheptulose 7-phosphate  (cytosol)
   Genes: (WP_080021996.1 and WP_080021997.1) or (WP_080022553.1 and WP_080022554.1)

6. Phosphofructokinase (s7p), EC 2.7.1.11
   ATP + Sedoheptulose 7-phosphate -> ADP + H+ + Sedoheptulose 1,7-bisphosphate  (cytosol)
   Genes: WP_080022014.1 or WP_080022055.1 or WP_080023086.1

7. Glucose 6 phosphate isomerase, EC 5.3.1.9
   D-Glucose 6-phosphate <-> Beta D glucose 6 phosphate  (cytosol)
   Genes: WP_080021573.1

8. Ribose-5-phosphate isomerase, EC 5.3.1.6
   Alpha-D-Ribose 5-phosphate <-> D-Ribulose 5-phosphate  (cytosol)
   Genes: WP_080022095.1

9. Ribulose 5-phosphate 3-epimerase, EC 5.1.3.1
   D-Ribulose 5-phosphate <-> D-Xylulose 5-phosphate  (cytosol)
   Genes: WP_080021498.1

Genes: WP_080022826.1, WP_080021573.1, WP_080022014.1, WP_080022055.1, WP_080023086.1, WP_080021498.1, WP_080022095.1, WP_080023741.1, WP_080021996.1, WP_080021997.1, WP_080022553.1, WP_080022554.1